DTTP biosynthesis in Pontimicrobium aquaticum

Class: Pyrimidine metabolism. Proteins placed by automatic annotation (unreviewed entries).

Member: thymidylate synthase (EC 2.1.1.45). Genes: thyA (E5167_03040, A0A4U0EZQ0)
  dUMP + (6R)-5,10-methylene-5,6,7,8-tetrahydrofolate = 7,8-dihydrofolate + dTMP [RHEA:12104]
